MapMan bin: Chromatin organisation > nucleosome remodeling > CHD chromatin remodeling activities > CHD3-type chromatin remodeling factor (PKL/PKR)
Species: Petunia axillaris
Database: MapMan bin assignment (PLAZA 5.0)
Identifier: 12.4.7.2
Parent bin: Chromatin organisation > nucleosome remodeling > CHD chromatin remodeling activities

Genes assigned to this bin (3):
- Peaxi162Scf00199g00049
- Peaxi162Scf00430g00415
- Peaxi162Scf00632g00012
